One subsystem of EMBL GEMs Gallionella capsiferriformans ES 2, a genome-scale metabolic model of Gallionella capsiferriformans ES 2: 3 reactions and 2 genes.
The model file names no subsystems; reactions are grouped by the subsystem or pathway that their identifiers have in BiGG, VMH, KEGG or MetaCyc, so a group may be only a fragment of its pathway.

1. HSDx, EC 1.1.1.3
   L-Homoserine + NAD+ <=> L-Aspartate 4-semialdehyde + H+ + NADH  (cytosol)
   Genes: WP_013293764.1

2. L-allo-Threonine Aldolase, EC 4.1.2.5
   L-Allo-threonine => Acetaldehyde + Glycine  (cytosol)
   Genes: WP_013294273.1

3. Threonine aldolase, EC 4.1.2.5
   L-Threonine => Acetaldehyde + Glycine  (cytosol)
   Genes: WP_013294273.1

Genes: WP_013293764.1, WP_013294273.1

Subsystem: Glycine, serine, alanine, and threonine metabolism